Mismatch repair - Planococcus maritimus
KEGG pathway pmat03430
Organism: Planococcus maritimus (Prokaryotes > Bacteria > Bacilli > Planococcus)
Derived from the reference map by orthology, which does not show that the pathway is active here.
Only part of this genome's gene assignments is listed here.
Class: Genetic Information Processing > Replication and repair

DNA mismatch repair (MMR) is a highly conserved biological pathway that plays a key role in maintaining genomic stability. MMR corrects DNA mismatches generated during DNA replication, thereby preventing mutations from becoming permanent in dividing cells. MMR also suppresses homologous recombination and was recently shown to play a role in DNA damage signaling. Defects in MMR are associated with genome-wide instability, predisposition to certain types of cancer including HNPCC, resistance to certain chemotherapeutic agents, and abnormalities in meiosis and sterility in mammalian systems. The Escherichia coli MMR pathway has been extensively studied and is well characterized. In E. coli, the mismatch-activated MutS-MutL-ATP complex licenses MutH to incise the nearest unmethylated GATC sequence. UvrD and an exonuclease generate a gap. This gap is filled by pol III and DNA ligase. The GATC sites are then methylated by Dam. Several human MMR proteins have been identified based on their homology to E. coli MMR proteins. These include human homologs of MutS and MutL. Although E. coli MutS and MutL proteins are homodimers, human MutS and MutL homologs are heterodimers. The role of hemimethylated dGATC sites as a signal for strand discrimination is not conserved from E. coli to human. Human MMR is presumed to be nick-directed in vivo, and is thought to discriminate daughter and template strands using a strand-specific nick.

## Genes
- ligA (BBI11_05565): DNA ligase (NAD(+)) LigA [K01972; EC 6.5.1.2]
- BBI11_07395: DNA polymerase III subunit alpha [K02337; EC 2.7.7.7]
- BBI11_00875: DNA polymerase III subunit beta [K02338; EC 2.7.7.7]
- BBI11_08185: DNA polymerase III subunit delta [K02340; EC 2.7.7.7]
- BBI11_01040: DNA polymerase III subunit delta' [K02341; EC 2.7.7.7]
- BBI11_11905: DNA polymerase III subunit epsilon [K02342; EC 2.7.7.7]
- BBI11_00985: DNA polymerase III subunit gamma/tau [K02343; EC 2.7.7.7]
- BBI11_08565: exodeoxyribonuclease VII large subunit [K03601; EC 3.1.11.6]
- BBI11_08570: exodeoxyribonuclease VII small subunit [K03602; EC 3.1.11.6]
- BBI11_05560: ATP-dependent DNA helicase PcrA [K03657; EC 5.6.2.4]
- BBI11_14535: DNA helicase UvrD [K03657; EC 5.6.2.4]
- polC (BBI11_10665): PolC-type DNA polymerase III [K03763; EC 2.7.7.7]
